Organism: Carica papaya
Source: MapMan bin assignment (PLAZA 5.0)

Genes assigned to this bin (1):
- Cpa.g.sc65.8

MapMan bin: Protein modification > phosphorylation > TKL protein kinase superfamily > RLCK-VIII receptor-like protein kinase families > receptor-like protein kinase (RLCK-VIII-sis)
Identifier: 18.4.1.38.2
Parent bin: Protein modification > phosphorylation > TKL protein kinase superfamily > RLCK-VIII receptor-like protein kinase families
